Polypeptide chain elongation in Streptomyces mesophilus

Class: Protein biosynthesis. Proteins placed by automatic annotation (unreviewed entries).

Other members. Genes: efp (G6045_05000, A0A6G4XD05)
